Pyridoxal 5'-phosphate salvage in Rufibacter immobilis

Class: Cofactor metabolism. Proteins placed by automatic annotation (unreviewed entries).

Sub-pathway: pyridoxal 5'-phosphate from pyridoxine 5'-phosphate
Step 1 of 1: pyridoxal 5'-phosphate synthase (EC 1.4.3.5). Genes: pdxH (EFA69_16655, A0A3M9MQF4)
  pyridoxine 5'-phosphate + O2 = pyridoxal 5'-phosphate + H2O2 [RHEA:15149]
  pyridoxamine 5'-phosphate + O2 + H2O = pyridoxal 5'-phosphate + H2O2 + NH4(+) [RHEA:15817]
